AMP biosynthesis via de novo pathway in Halomonas salipaludis

Class: Purine metabolism. Proteins placed by automatic annotation (unreviewed entries).

Sub-pathway: AMP from IMP
Step 1 of 2: adenylosuccinate synthase (EC 6.3.4.4). Genes: purA (CK498_11280, A0A2A2EVT1)
  IMP + L-aspartate + GTP = N(6)-(1,2-dicarboxyethyl)-AMP + GDP + phosphate + 2 H(+) [RHEA:15753]
Step 2 of 2: adenylosuccinate lyase (EC 4.3.2.2). Genes: CK498_04735 (A0A2A2F083)
  (2S)-2-[5-amino-1-(5-phospho-beta-D-ribosyl)imidazole-4-carboxamido]succinate = 5-amino-1-(5-phospho-beta-D-ribosyl)imidazole-4-carboxamide + fumarate [RHEA:23920]
  N(6)-(1,2-dicarboxyethyl)-AMP = fumarate + AMP [RHEA:16853]
